Organism: Cryobacterium ruanii. Proteins placed by automatic annotation (unreviewed entries).

Sub-pathway: UDP-N-acetyl-alpha-D-glucosamine from N-acetyl-alpha-D-glucosamine 1-phosphate
Step 1 of 1: UDP-N-acetylglucosamine diphosphorylase (EC 2.7.7.23); glucosamine-1-phosphate N-acetyltransferase (EC 2.3.1.157). Genes: glmU (E3T47_01910, A0A4R9AS72)
  N-acetyl-alpha-D-glucosamine 1-phosphate + UTP + H(+) = UDP-N-acetyl-alpha-D-glucosamine + diphosphate [RHEA:13509]
  alpha-D-glucosamine 1-phosphate + acetyl-CoA = N-acetyl-alpha-D-glucosamine 1-phosphate + CoA + H(+) [RHEA:13725]

Pathway: UDP-N-acetyl-alpha-D-glucosamine biosynthesis (nucleotide-sugar biosynthesis) in Cryobacterium ruanii.
